Vesicle trafficking > endocytic trafficking > Retromer-mediated protein recycling > BLOC-1 regulatory complex > component BLOS2
Ananas comosus, MapMan bin assignment (PLAZA 5.0)

Identifier: 22.4.2.4.2
Parent bin: Vesicle trafficking > endocytic trafficking > Retromer-mediated protein recycling > BLOC-1 regulatory complex

Genes assigned to this bin (1):
- LOC109720274 (biogenesis of lysosome-related organelles complex 1 subunit 2)
